# Stag1
Organism: Mus musculus (translated from human by orthology)
Identifier: Q9D3E6
Protein name: Cohesin subunit SA-1

Regulation collected from pathway and interaction resources:
Espl1 (Separin) activates (majority of sources) or inhibits Stag1 [ACSN, Wang; PMID 12297314, 17604273, 19342897, 19758559, 20144767]
Plk1 (Serine/threonine-protein kinase PLK1) activates Stag1 [ACSN, Wang; PMID 18931676, 19270156, 19622404, 19686080]
Atr acts on Stag1 [SPIKE; PMID 17478428]
Ar (Androgen receptor) regulates transcription of Stag1 [HTRIdb; PMID 20610535]
Foxp3 (Forkhead box protein P3) regulates transcription of Stag1 [HTRIdb; PMID 20554955]
Binding partners, no direction known: Pds5a [HINT, SPIKE; PMID 15855230, 17113138]; Pds5b [HINT, IntAct, SPIKE; PMID 15855230, 17113138, 29867216, 35271311]; Rad21 [HINT, HPRD, SPIKE, Wang; PMID 17112726, 17113138, 17962804, 22885700, 26496610, 29867216, 32409525, 32467316, 33961781, 35271311, 37536339, 11590136, 17145710]; Smc1a [HINT, SPIKE, Wang; PMID 17112726, 17113138, 26496610, 29867216, 32409525, 35271311, 17145710]; Smc3 [HINT, IntAct, SPIKE, Wang; PMID 15855230, 17112726, 17113138, 17349791, 17962804, 22885700, 26496610, 29867216, 35271311, 17145710]; Stag2 [HINT, HPRD, IntAct, Wang; PMID 17962804, 29867216, 35271311, 11076961, 30021884]; Wapl [HINT, SPIKE; PMID 17112726, 17113138, 26496610, 29867216, 17145710]